A KEGG organism pathway
Organism: Atta cephalotes (leaf cutting ant) (Eukaryotes > Animals > Insects > Hymenoptera)
Derived from the reference map by orthology, which does not show that the pathway is active here.

## Reaction sequence 1
1. Acetyl-[acyl-carrier protein] + Malonyl-[acyl-carrier protein] => Acetoacetyl-[acp]. Acetyl-[acyl-carrier protein] + Malonyl-[acyl-carrier protein] <=> Acetoacetyl-[acp] + CO2 + Acyl-carrier protein (R04355, EC 2.3.1.179, 2.3.1.85). Catalysed by fatty acid synthase, animal type: 105621944, 105621939, FASN1 (105617602), 105626590, 105621803, FASN3 (105626385); 3-oxoacyl-[acyl-carrier-protein] synthase II: 105619582.
2. Acetoacetyl-[acp] <=> (3R)-3-Hydroxybutanoyl-[acyl-carrier protein]. (3R)-3-Hydroxybutanoyl-[acyl-carrier protein] + NADP+ <=> Acetoacetyl-[acp] + NADPH + H+ (R04533, EC 2.3.1.85). Catalysed by fatty acid synthase, animal type: 105621944, 105621939, FASN1, 105626590, 105621803, FASN3.
3. (3R)-3-Hydroxybutanoyl-[acyl-carrier protein] <=> But-2-enoyl-[acyl-carrier protein]. (3R)-3-Hydroxybutanoyl-[acyl-carrier protein] <=> But-2-enoyl-[acyl-carrier protein] + H2O (R04428, EC 2.3.1.85). Catalysed by fatty acid synthase, animal type: 105621944, 105621939, FASN1, 105626590, 105621803, FASN3.
4. But-2-enoyl-[acyl-carrier protein] <=> Butyryl-[acp]. Butyryl-[acp] + NADP+ <=> But-2-enoyl-[acyl-carrier protein] + NADPH + H+ (R04430, EC 2.3.1.85, 1.3.1.-). Catalysed by fatty acid synthase, animal type: 105621944, 105621939, FASN1, 105626590, 105621803, FASN3; mitochondrial enoyl-[acyl-carrier protein] reductase / trans-2-enoyl-CoA reductase: 105623844.
5. Butyryl-[acp] + Malonyl-[acyl-carrier protein] => 3-Oxohexanoyl-[acp]. Butyryl-[acp] + Malonyl-[acyl-carrier protein] <=> 3-Oxohexanoyl-[acp] + CO2 + Acyl-carrier protein (R04952, EC 2.3.1.179, 2.3.1.85). Catalysed by fatty acid synthase, animal type: 105621944, 105621939, FASN1, 105626590, 105621803, FASN3; 3-oxoacyl-[acyl-carrier-protein] synthase II: 105619582.
6. 3-Oxohexanoyl-[acp] <=> (3R)-3-Hydroxyhexanoyl-[acyl-carrier protein]. (3R)-3-Hydroxyhexanoyl-[acyl-carrier protein] + NADP+ <=> 3-Oxohexanoyl-[acp] + NADPH + H+ (R04953, EC 2.3.1.85). Catalysed by fatty acid synthase, animal type: 105621944, 105621939, FASN1, 105626590, 105621803, FASN3.
7. (3R)-3-Hydroxyhexanoyl-[acyl-carrier protein] <=> trans-Hex-2-enoyl-[acp]. (3R)-3-Hydroxyhexanoyl-[acyl-carrier protein] <=> trans-Hex-2-enoyl-[acp] + H2O (R04954, EC 2.3.1.85). Catalysed by fatty acid synthase, animal type: 105621944, 105621939, FASN1, 105626590, 105621803, FASN3.
8. trans-Hex-2-enoyl-[acp] <=> Hexanoyl-[acp]. Hexanoyl-[acp] + NADP+ <=> trans-Hex-2-enoyl-[acp] + NADPH + H+ (R04956, EC 2.3.1.85, 1.3.1.-). Catalysed by fatty acid synthase, animal type: 105621944, 105621939, FASN1, 105626590, 105621803, FASN3; mitochondrial enoyl-[acyl-carrier protein] reductase / trans-2-enoyl-CoA reductase: 105623844.
9. Hexanoyl-[acp] + Malonyl-[acyl-carrier protein] => 3-Oxooctanoyl-[acp]. Hexanoyl-[acp] + Malonyl-[acyl-carrier protein] <=> 3-Oxooctanoyl-[acp] + CO2 + Acyl-carrier protein (R04957, EC 2.3.1.179, 2.3.1.85). Catalysed by fatty acid synthase, animal type: 105621944, 105621939, FASN1, 105626590, 105621803, FASN3; 3-oxoacyl-[acyl-carrier-protein] synthase II: 105619582.
10. 3-Oxooctanoyl-[acp] <=> (3R)-3-Hydroxyoctanoyl-[acyl-carrier protein]. (3R)-3-Hydroxyoctanoyl-[acyl-carrier protein] + NADP+ <=> 3-Oxooctanoyl-[acp] + NADPH + H+ (R04536, EC 2.3.1.85). Catalysed by fatty acid synthase, animal type: 105621944, 105621939, FASN1, 105626590, 105621803, FASN3.
11. (3R)-3-Hydroxyoctanoyl-[acyl-carrier protein] <=> trans-Oct-2-enoyl-[acp]. (3R)-3-Hydroxyoctanoyl-[acyl-carrier protein] <=> trans-Oct-2-enoyl-[acp] + H2O (R04537, EC 2.3.1.85). Catalysed by fatty acid synthase, animal type: 105621944, 105621939, FASN1, 105626590, 105621803, FASN3.
12. trans-Oct-2-enoyl-[acp] <=> Octanoyl-[acp]. Octanoyl-[acp] + NADP+ <=> trans-Oct-2-enoyl-[acp] + NADPH + H+ (R04959, EC 2.3.1.85, 1.3.1.-). Catalysed by fatty acid synthase, animal type: 105621944, 105621939, FASN1, 105626590, 105621803, FASN3; mitochondrial enoyl-[acyl-carrier protein] reductase / trans-2-enoyl-CoA reductase: 105623844.
13. Octanoyl-[acp] + Malonyl-[acyl-carrier protein] => 3-Oxodecanoyl-[acp]. Octanoyl-[acp] + Malonyl-[acyl-carrier protein] <=> 3-Oxodecanoyl-[acp] + CO2 + Acyl-carrier protein (R04960, EC 2.3.1.179, 2.3.1.85). Catalysed by fatty acid synthase, animal type: 105621944, 105621939, FASN1, 105626590, 105621803, FASN3; 3-oxoacyl-[acyl-carrier-protein] synthase II: 105619582.
14. 3-Oxodecanoyl-[acp] <=> (3R)-3-Hydroxydecanoyl-[acyl-carrier protein]. (3R)-3-Hydroxydecanoyl-[acyl-carrier protein] + NADP+ <=> 3-Oxodecanoyl-[acp] + NADPH (R04534, EC 2.3.1.85). Catalysed by fatty acid synthase, animal type: 105621944, 105621939, FASN1, 105626590, 105621803, FASN3.
15. (3R)-3-Hydroxydecanoyl-[acyl-carrier protein] <=> trans-Dec-2-enoyl-[acp]. (3R)-3-Hydroxydecanoyl-[acyl-carrier protein] <=> trans-Dec-2-enoyl-[acp] + H2O (R04535, EC 2.3.1.85). Catalysed by fatty acid synthase, animal type: 105621944, 105621939, FASN1, 105626590, 105621803, FASN3.
16. trans-Dec-2-enoyl-[acp] <=> Decanoyl-[acp]. Decanoyl-[acp] + NADP+ <=> trans-Dec-2-enoyl-[acp] + NADPH + H+ (R04962, EC 2.3.1.85, 1.3.1.-). Catalysed by fatty acid synthase, animal type: 105621944, 105621939, FASN1, 105626590, 105621803, FASN3; mitochondrial enoyl-[acyl-carrier protein] reductase / trans-2-enoyl-CoA reductase: 105623844.
17. Decanoyl-[acp] + Malonyl-[acyl-carrier protein] => 3-Oxododecanoyl-[acp]. Decanoyl-[acp] + Malonyl-[acyl-carrier protein] <=> 3-Oxododecanoyl-[acp] + CO2 + Acyl-carrier protein (R04963, EC 2.3.1.179, 2.3.1.85). Catalysed by fatty acid synthase, animal type: 105621944, 105621939, FASN1, 105626590, 105621803, FASN3; 3-oxoacyl-[acyl-carrier-protein] synthase II: 105619582.
18. 3-Oxododecanoyl-[acp] <=> (3R)-3-Hydroxydodecanoyl-[acyl-carrier protein]. (3R)-3-Hydroxydodecanoyl-[acyl-carrier protein] + NADP+ <=> 3-Oxododecanoyl-[acp] + NADPH + H+ (R04964, EC 2.3.1.85). Catalysed by fatty acid synthase, animal type: 105621944, 105621939, FASN1, 105626590, 105621803, FASN3.
19. (3R)-3-Hydroxydodecanoyl-[acyl-carrier protein] <=> trans-Dodec-2-enoyl-[acp]. (3R)-3-Hydroxydodecanoyl-[acyl-carrier protein] <=> trans-Dodec-2-enoyl-[acp] + H2O (R04965, EC 2.3.1.85). Catalysed by fatty acid synthase, animal type: 105621944, 105621939, FASN1, 105626590, 105621803, FASN3.
20. trans-Dodec-2-enoyl-[acp] <=> Dodecanoyl-[acyl-carrier protein]. Dodecanoyl-[acyl-carrier protein] + NADP+ <=> trans-Dodec-2-enoyl-[acp] + NADPH + H+ (R04725, EC 2.3.1.85, 1.3.1.-). Catalysed by fatty acid synthase, animal type: 105621944, 105621939, FASN1, 105626590, 105621803, FASN3; mitochondrial enoyl-[acyl-carrier protein] reductase / trans-2-enoyl-CoA reductase: 105623844.
21. Dodecanoyl-[acyl-carrier protein] + Malonyl-[acyl-carrier protein] => 3-Oxotetradecanoyl-[acp]. Dodecanoyl-[acyl-carrier protein] + Malonyl-[acyl-carrier protein] <=> 3-Oxotetradecanoyl-[acp] + CO2 + Acyl-carrier protein (R04726, EC 2.3.1.179, 2.3.1.85). Catalysed by fatty acid synthase, animal type: 105621944, 105621939, FASN1, 105626590, 105621803, FASN3; 3-oxoacyl-[acyl-carrier-protein] synthase II: 105619582.
22. 3-Oxotetradecanoyl-[acp] <=> (3R)-3-Hydroxytetradecanoyl-[acyl-carrier protein]. (3R)-3-Hydroxytetradecanoyl-[acyl-carrier protein] + NADP+ <=> 3-Oxotetradecanoyl-[acp] + NADPH + H+ (R04566, EC 2.3.1.85). Catalysed by fatty acid synthase, animal type: 105621944, 105621939, FASN1, 105626590, 105621803, FASN3.
23. (3R)-3-Hydroxytetradecanoyl-[acyl-carrier protein] <=> trans-Tetradec-2-enoyl-[acp]. (3R)-3-Hydroxytetradecanoyl-[acyl-carrier protein] <=> trans-Tetradec-2-enoyl-[acp] + H2O (R04568, EC 2.3.1.85). Catalysed by fatty acid synthase, animal type: 105621944, 105621939, FASN1, 105626590, 105621803, FASN3.
24. trans-Tetradec-2-enoyl-[acp] <=> Tetradecanoyl-[acp]. Tetradecanoyl-[acp] + NADP+ <=> trans-Tetradec-2-enoyl-[acp] + NADPH + H+ (R04967, EC 2.3.1.85, 1.3.1.-). Catalysed by fatty acid synthase, animal type: 105621944, 105621939, FASN1, 105626590, 105621803, FASN3; mitochondrial enoyl-[acyl-carrier protein] reductase / trans-2-enoyl-CoA reductase: 105623844.
25. Tetradecanoyl-[acp] + Malonyl-[acyl-carrier protein] => 3-Oxohexadecanoyl-[acp]. Tetradecanoyl-[acp] + Malonyl-[acyl-carrier protein] <=> 3-Oxohexadecanoyl-[acp] + CO2 + Acyl-carrier protein (R04968, EC 2.3.1.179, 2.3.1.85). Catalysed by fatty acid synthase, animal type: 105621944, 105621939, FASN1, 105626590, 105621803, FASN3; 3-oxoacyl-[acyl-carrier-protein] synthase II: 105619582.
26. 3-Oxohexadecanoyl-[acp] <=> (3R)-3-Hydroxypalmitoyl-[acyl-carrier protein]. (3R)-3-Hydroxypalmitoyl-[acyl-carrier protein] + NADP+ <=> 3-Oxohexadecanoyl-[acp] + NADPH + H+ (R04543, EC 2.3.1.85). Catalysed by fatty acid synthase, animal type: 105621944, 105621939, FASN1, 105626590, 105621803, FASN3.
27. (3R)-3-Hydroxypalmitoyl-[acyl-carrier protein] <=> trans-Hexadec-2-enoyl-[acp]. (3R)-3-Hydroxypalmitoyl-[acyl-carrier protein] <=> trans-Hexadec-2-enoyl-[acp] + H2O (R04544, EC 2.3.1.85). Catalysed by fatty acid synthase, animal type: 105621944, 105621939, FASN1, 105626590, 105621803, FASN3.
28. trans-Hexadec-2-enoyl-[acp] <=> Hexadecanoyl-[acp]. Hexadecanoyl-[acp] + NADP+ <=> trans-Hexadec-2-enoyl-[acp] + NADPH + H+ (R04970, EC 2.3.1.85, 1.3.1.-). Catalysed by fatty acid synthase, animal type: 105621944, 105621939, FASN1, 105626590, 105621803, FASN3; mitochondrial enoyl-[acyl-carrier protein] reductase / trans-2-enoyl-CoA reductase: 105623844.

## Reaction sequence 2
1. Acetyl-CoA <=> Malonyl-CoA. ATP + Acetyl-CoA + HCO3- <=> ADP + Orthophosphate + Malonyl-CoA (R00742, EC 6.4.1.2). Catalysed by acetyl-CoA carboxylase / biotin carboxylase 1: ACC (105620152).
2. Malonyl-CoA => Malonyl-[acyl-carrier protein]. Malonyl-CoA + Acyl-carrier protein <=> CoA + Malonyl-[acyl-carrier protein] (R01626, EC 2.3.1.39, 2.3.1.85). Catalysed by [acyl-carrier-protein] S-malonyltransferase: beg (105624709); fatty acid synthase, animal type: 105621944, 105621939, FASN1, 105626590, 105621803, FASN3.
3. From the substrate of step 1: Acetyl-CoA => Acetyl-[acyl-carrier protein]. Acetyl-CoA + Acyl-carrier protein <=> CoA + Acetyl-[acyl-carrier protein] (R01624, EC 2.3.1.85). Catalysed by fatty acid synthase, animal type: 105621944, 105621939, FASN1, 105626590, 105621803, FASN3.
4. Acetyl-[acyl-carrier protein] + Malonyl-[acyl-carrier protein] => Acetoacetyl-[acp]. Reaction R04355 (105621944, 105621939, FASN1, 105626590, 105621803, FASN3, 105619582), as in step 1 of reaction sequence 1.

## Further reactions
  Hexadecanoic acid => Palmitoyl-CoA. ATP + Hexadecanoic acid + CoA <=> AMP + Palmitoyl-CoA + Diphosphate (R01280, EC 6.2.1.3). Catalysed by long-chain-fatty-acid---CoA ligase: 105626086, Acsl (105618276); long-chain-fatty-acid---CoA ligase: 105618717, 105618718, 105618868.
  Acyl-[acyl-carrier protein] + Malonyl-[acyl-carrier protein] => 3-Oxoacyl-[acyl-carrier protein]. Acyl-[acyl-carrier protein] + Malonyl-[acyl-carrier protein] <=> 3-Oxoacyl-[acyl-carrier protein] + CO2 + Acyl-carrier protein (R02768, EC 2.3.1.179). Catalysed by 3-oxoacyl-[acyl-carrier-protein] synthase II: 105619582.
  trans-2,3-Dehydroacyl-[acyl-carrier protein] <=> Acyl-[acyl-carrier protein]. Acyl-[acyl-carrier protein] + NADP+ <=> trans-2,3-Dehydroacyl-[acyl-carrier protein] + NADPH + H+ (R01404, EC 1.3.1.-). Catalysed by fatty acid synthase, animal type: 105621944, 105621939, FASN1, 105626590, 105621803, FASN3; mitochondrial enoyl-[acyl-carrier protein] reductase / trans-2-enoyl-CoA reductase: 105623844.
  Hexadecanoyl-[acp] + Malonyl-[acyl-carrier protein] => 3-Oxostearoyl-[acp]. Hexadecanoyl-[acp] + Malonyl-[acyl-carrier protein] <=> 3-Oxostearoyl-[acp] + Acyl-carrier protein + CO2 (R07762, EC 2.3.1.179). Catalysed by 3-oxoacyl-[acyl-carrier-protein] synthase II: 105619582.
  Tetradecanoyl-[acp] => Tetradecanoic acid. Tetradecanoyl-[acp] + H2O <=> Acyl-carrier protein + Tetradecanoic acid (R08159, EC 3.1.2.14). Catalysed by fatty acid synthase, animal type: 105621944, 105621939, FASN1, 105626590, 105621803, FASN3.
  Hexadecanoyl-[acp] => Hexadecanoic acid. Hexadecanoyl-[acp] + H2O <=> Acyl-carrier protein + Hexadecanoic acid (R01706, EC 2.3.1.85). Catalysed by fatty acid synthase, animal type: 105621944, 105621939, FASN1, 105626590, 105621803, FASN3.
  Malonyl-CoA + Acetyl-CoA => Long-chain fatty acid. Acetyl-CoA + n Malonyl-CoA + 2n NADPH + 2n H+ <=> Long-chain fatty acid + n CO2 + 2n NADP+ + (n+1) CoA + n H2O (R05188, EC 2.3.1.85). Catalysed by fatty acid synthase, animal type: 105621944, 105621939, FASN1, 105626590, 105621803, FASN3.
  Long-chain fatty acid => Long-chain acyl-CoA. ATP + Long-chain fatty acid + CoA <=> AMP + Diphosphate + Long-chain acyl-CoA (R00390, EC 6.2.1.3). Catalysed by long-chain-fatty-acid---CoA ligase: 105626086, Acsl; long-chain-fatty-acid---CoA ligase: 105618717, 105618718, 105618868.

## Other genes on the map
  ND-ACP (105618294): acyl carrier protein, mitochondrial [K03955]
  105623042: estradiol 17-beta-dehydrogenase 8 [K13370; EC 1.1.1.62, 1.1.1.239]

This pathway is Fatty acid biosynthesis - Atta cephalotes (leaf cutting ant).
KEGG pathway acep00061
Class: Metabolism > Lipid metabolism

## Modules complete in this genome
  beta-Oxidation, acyl-CoA synthesis (M00086)
  Fatty acid biosynthesis, initiation (M00082)
  Fatty acid biosynthesis, elongation (M00083)
